Organism: Microbacterium radiodurans. Proteins placed by automatic annotation (unreviewed entries).

Sub-pathway: D-glyceraldehyde 3-phosphate and glycerone phosphate from D-glucose
Step 2 of 4: glucose-6-phosphate isomerase (EC 5.3.1.9). Genes: pgi (F6B42_04740, A0A5J5IVN9)
  alpha-D-glucose 6-phosphate = beta-D-fructose 6-phosphate [RHEA:11816]
Step 3 of 4: 6-phosphofructokinase (EC 2.7.1.11). Genes: pfkA (F6B42_10260, A0A5J5IRP2)
  beta-D-fructose 6-phosphate + ATP = beta-D-fructose 1,6-bisphosphate + ADP + H(+) [RHEA:16109]
Step 4 of 4: fructose-bisphosphate aldolase (EC 4.1.2.13). Genes: fbaA (F6B42_06380, A0A5J5IUI7)
  beta-D-fructose 1,6-bisphosphate = D-glyceraldehyde 3-phosphate + dihydroxyacetone phosphate [RHEA:14729]

Sub-pathway: D-glyceraldehyde 3-phosphate from glycerone phosphate
Step 1 of 1: triose-phosphate isomerase (EC 5.3.1.1). Genes: tpiA (F6B42_09240, A0A5J5IS72), F6B42_03650 (A0A5J5IWR7)
  D-glyceraldehyde 3-phosphate = dihydroxyacetone phosphate [RHEA:18585]

Sub-pathway: pyruvate from D-glyceraldehyde 3-phosphate
Step 2 of 5: phosphoglycerate kinase (EC 2.7.2.3). Genes: pgk (F6B42_09245, A0A5J5ISZ3)
  (2R)-3-phosphoglycerate + ATP = (2R)-3-phospho-glyceroyl phosphate + ADP [RHEA:14801]
Step 3 of 5: phosphoglycerate mutase (2,3-diphosphoglycerate-dependent) (EC 5.4.2.11); phosphoglycerate mutase (2,3-diphosphoglycerate-independent) (EC 5.4.2.12). Genes: gpmA (F6B42_12860, A0A5J5INZ8)
  (2R)-2-phosphoglycerate = (2R)-3-phosphoglycerate [RHEA:15901]
Step 4 of 5: phosphopyruvate hydratase (EC 4.2.1.11). Genes: eno (F6B42_06260, A0A5J5IQC6)
  (2R)-2-phosphoglycerate = phosphoenolpyruvate + H2O [RHEA:10164]
Step 5 of 5: pyruvate kinase (EC 2.7.1.40). Genes: pyk (F6B42_06950, A0A5J5IQM9)
  pyruvate + ATP = phosphoenolpyruvate + ADP + H(+) [RHEA:18157]

Pathway: glycolysis (carbohydrate degradation) in Microbacterium radiodurans.
